Organism: Chlorobium limicola, genome GCF_000020465.1 (Chlorobiota); 1 of 37 orthologous groups of one pathway present.

- YopM, Type III secretion system effector YopM, contains leucine-rich repeats (COG4886): CLIM_RS04060 (WP_012465769.1, 400 aa)
Not found in this genome: FlgN (COG3418), MltE (COG0741), LcrH (COG6021), LcrQ (COG6030), SctA (COG6009), SctB (COG6010), SctD (COG6011), SctE (COG5613), SctF (COG6012), SctG (COG3126), SctI (COG6013), SctJ (COG4669), SctK (COG6014), SctL (COG1317), SctN (COG1157), SctO (COG6015), SctP (COG6016), SctQ (COG1886), SctR (COG4790), SctS (COG4794), SctT (COG4791), SctU (COG4792), SctV (COG4789), SctW (COG6017), SycN (COG6023), TyeA (COG6024), YlqH (COG2257), YopE (COG6025), YopH (COG5599), YopP (COG6026), YopR (COG6028), YopT (COG6029), YscB (COG6020), YscE (COG6019), YscG (COG6018), YscX (COG6022)

Pathway or system: Type III secretion system.
